A KEGG organism pathway
Organism: Sturnira hondurensis (Eukaryotes > Animals > Mammals > Chiroptera)
Projected from a reference pathway through KEGG orthologs, so not all of it need apply to this organism.

[Interactions and regulation (reference wiring, genes placed by orthology)]
TNF activates TNFRSF1A.
TNFRSF1A activates NSMAF and TRADD.
TRADD activates TRAF2.
TRAF2 indirectly activates SPHK1.
NSMAF activates SMPD2.
Peroxynitrite indirectly activates SMPD1.
Adenosine activates ADORA1 group (ADORA1, ADORA3, BDKRB2, OPRD1).
ADORA1 group activates GNAI2/GNAI3/GNAI1.
GNAI2/GNAI3/GNAI1 activates PLCB4 group (PLCB4, PLCB1, PLCB3, PLCB2).
PLCB4 group indirectly activates PRKCE.
PRKCE activates SPHK1.
FCER1A/MS4A2/FCER1G binds FYN.
PIK3CD group (PIK3CD, PIK3CB, PIK3R2, PIK3R3, PIK3R1, 118995662 [PIK3CA_B_D]) activates Phosphatidylinositol-3,4,5-trisphosphate.
Phosphatidylinositol-3,4,5-trisphosphate activates PLD1/PLD2.
PLD1/PLD2 activates SPHK1.
N-Acylsphingosine activates CTSD, MAP3K5, PRKCZ and PPP2CA group (PPP2CA, PPP2CB, PPP2R1A, PPP2R1B, PPP2R2A, PPP2R2B, PPP2R2C, PPP2R2D, PPP2R3B, PPP2R3C, PPP2R3A, PPP2R5A, PPP2R5E, PPP2R5C, PPP2R5D, PPP2R5B).
MAP3K5 activates MAPK10/MAPK8/MAPK9 and MAPK12 group (MAPK12, MAPK11, MAPK13, MAPK14).
MAPK12 group inhibits AKT2/AKT1/AKT3.
AKT2/AKT1/AKT3 activates BCL2.
BCL2 binds TP53.
CTSD indirectly activates BID.
PRKCZ inhibits AKT2/AKT1/AKT3.
PPP2CA group inhibits AKT2/AKT1/AKT3 and BCL2 by dephosphorylation.
KNG1 activates ADORA1 group.
MAPK3/MAPK1 activates SPHK1.
Sphingosine 1-phosphate activates S1PR1, S1PR3 and S1PR4.
S1PR1 activates GNAI2/GNAI3/GNAI1.
GNAI2/GNAI3/GNAI1 activates HRAS/KRAS/NRAS and PIK3CD group.
HRAS/KRAS/NRAS activates RAF1.
RAF1 activates MAP2K1/MAP2K2 by phosphorylation.
MAP2K1/MAP2K2 activates MAPK3/MAPK1 by phosphorylation.
PIK3CD group activates RAC1/RAC2/RAC3.
Phosphatidylinositol-3,4,5-trisphosphate activates PDPK1.
PDPK1 activates AKT2/AKT1/AKT3.
AKT2/AKT1/AKT3 activates NOS3 by phosphorylation.
NOS3 activates Nitric oxide.
PLCB4 group activates D-myo-Inositol 1,4,5-trisphosphate and Diacylglycerol.
Diacylglycerol activates PRKCA/PRKCB/PRKCG.
S1PR3 activates GNAI2/GNAI3/GNAI1, GNAQ and GNA12/GNA13.
GNAQ activates PLCB4 group.
GNA12/GNA13 activates RHOA.
RHOA activates ROCK1/ROCK2.
ROCK1/ROCK2 activates PTEN and NFKB1/RELA.
S1PR4 activates GNAI2/GNAI3/GNAI1 and GNA12/GNA13.

[Genes]
PPP2R5A (118974181): serine/threonine-protein phosphatase 2A 56 kDa regulatory subunit alpha isoform [K11584]
PPP2R3B (118974330): serine/threonine-protein phosphatase 2A regulatory subunit B'' subunit beta isoform X1 [K11583]
TP53 (118974748): cellular tumor antigen p53 [K04451]
NSMAF (118974984): protein FAN isoform X1 [K18953]
CERS1 (118975143): ceramide synthase 1 [K04710; EC 2.3.1.299]
PIK3R2 (118975178): phosphatidylinositol 3-kinase regulatory subunit beta [K02649]
SGPP2 (118975362): sphingosine-1-phosphate phosphatase 2 [K04717; EC 3.1.3.114]
NOS3 (118975507): nitric oxide synthase, endothelial [K13242; EC 1.14.13.39]
GNAQ (118976055): guanine nucleotide-binding protein G(q) subunit alpha [K04634]
MAPK10 (118976281): mitogen-activated protein kinase 10 isoform X1 [K04440; EC 2.7.11.24]
CERS5 (118976441): ceramide synthase 5 isoform X1 [K23727; EC 2.3.1.291]
SPTLC2 (118976585): serine palmitoyltransferase 2 [K00654; EC 2.3.1.50]
SGPP1 (118976591): sphingosine-1-phosphate phosphatase 1 isoform X1 [K04716; EC 3.1.3.114]
SPTLC3 (118976732): serine palmitoyltransferase 3 [K00654; EC 2.3.1.50]
BDKRB2 (118976804): B2 bradykinin receptor isoform X1 [K03916]
PPP2R5E (118976816): serine/threonine-protein phosphatase 2A 56 kDa regulatory subunit epsilon isoform isoform X1 [K11584]
ROCK1 (118976915): rho-associated protein kinase 1 isoform X1 [K04514; EC 2.7.11.39]
DEGS2 (118976942): sphingolipid delta(4)-desaturase/C4-monooxygenase DES2 isoform X1 [K04712; EC 1.14.19.17, 1.14.18.5]
PPP2R5C (118976955): serine/threonine-protein phosphatase 2A 56 kDa regulatory subunit gamma isoform isoform X1 [K11584]
SGMS2 (118977086): phosphatidylcholine:ceramide cholinephosphotransferase 2 [K04714; EC 2.7.8.27, 2.7.8.48, 3.1.4.62]
KRAS (118978497): GTPase KRas isoform X1 [K07827]
FCER1G (118979098): high affinity immunoglobulin epsilon receptor subunit gamma [K07983]
BCL2 (118979386): apoptosis regulator Bcl-2 [K02161]
NFKB1 (118979949): nuclear factor NF-kappa-B p105 subunit isoform X1 [K02580]
TRAF2 (118980132): TNF receptor-associated factor 2 [K03173; EC 2.3.2.27]
PPP2R2A (118981873): serine/threonine-protein phosphatase 2A 55 kDa regulatory subunit B alpha isoform isoform X1 [K04354]
NRAS (118981977): GTPase NRas [K07828]
ADORA3 (118982001): adenosine receptor A3 [K04268]
HRAS (118982230): GTPase HRas isoform X1 [K02833]
PIK3R3 (118982454): phosphatidylinositol 3-kinase regulatory subunit gamma isoform X1 [K02649]
KNG1 (118983148): kininogen-1 [K03898]
SPTLC1 (118983698): serine palmitoyltransferase 1 [K00654; EC 2.3.1.50]
TRADD (118983883): tumor necrosis factor receptor type 1-associated DEATH domain protein isoform X1 [K03171]
S1PR4 (118984475): sphingosine 1-phosphate receptor 4 [K04293]
MAP2K2 (118984505): dual specificity mitogen-activated protein kinase kinase 2 isoform X1 [K04369; EC 2.7.12.2]
ACER1 (118984599): alkaline ceramidase 1 [K01441; EC 3.5.1.23]
PDPK1 (118985111): 3-phosphoinositide-dependent protein kinase 1 [K06276; EC 2.7.11.1]
CERS6 (118985744): ceramide synthase 6 isoform X1 [K23727; EC 2.3.1.291]
PPP2R2B (118986187): serine/threonine-protein phosphatase 2A 55 kDa regulatory subunit B beta isoform isoform X1 [K04354]
PIK3CD (118986375): phosphatidylinositol 4,5-bisphosphate 3-kinase catalytic subunit delta isoform isoform X1 [K00922; EC 2.7.1.153]
PRKCG (118986634): protein kinase C gamma type isoform X1 [K19663; EC 2.7.11.13]
MAP3K5 (118986673): mitogen-activated protein kinase kinase kinase 5 isoform X1 [K04426; EC 2.7.11.25]
PPP2R2C (118987064): protein phosphatase 2, regulatory subunit B, gamma [K04354]
PLD1 (118987399): phospholipase D1 isoform X1 [K01115; EC 3.1.4.4]
SPTSSB (118987438): serine palmitoyltransferase small subunit B [K26384]
TNF (118987585): tumor necrosis factor isoform X1 [K03156]
PTEN (118988011): phosphatidylinositol 3,4,5-trisphosphate 3-phosphatase and dual-specificity protein phosphatase PTEN [K01110; EC 3.1.3.16, 3.1.3.48, 3.1.3.67]
AKT2 (118988089): RAC-beta serine/threonine-protein kinase [K04456; EC 2.7.11.1]
CTSD (118988338): cathepsin D [K01379; EC 3.4.23.5]
AKT1 (118988441): RAC-alpha serine/threonine-protein kinase [K04456; EC 2.7.11.1]
ROCK2 (118988767): rho-associated protein kinase 2 isoform X1 [K17388; EC 2.7.11.39]
MAPK12 (118988883): mitogen-activated protein kinase 12 [K04441; EC 2.7.11.24]
MAPK11 (118988898): mitogen-activated protein kinase 11 isoform X1 [K04441; EC 2.7.11.24]
GNAI2 (118989455): guanine nucleotide-binding protein G(i) subunit alpha-2 [K04630]
RHOA (118989480): transforming protein RhoA [K04513]
SPTSSA (118989912): serine palmitoyltransferase small subunit A [K26384]
GNAI3 (118990034): guanine nucleotide-binding protein G(i) subunit alpha [K04630]
PPP2CA (118990083): serine/threonine-protein phosphatase 2A catalytic subunit alpha isoform [K04382; EC 3.1.3.16]
RAF1 (118990300): RAF proto-oncogene serine/threonine-protein kinase [K04366; EC 2.7.11.1]
PPP2R2D (118990570): serine/threonine-protein phosphatase 2A 55 kDa regulatory subunit B delta isoform isoform X1 [K04354]
S1PR1 (118990625): sphingosine 1-phosphate receptor 1 [K04288]
SMPD1 (118990805): sphingomyelin phosphodiesterase [K12350; EC 3.1.4.12]
PLCB4 (118990867): 1-phosphatidylinositol 4,5-bisphosphate phosphodiesterase beta-4 isoform X1 [K05858; EC 3.1.4.11]
PLCB1 (118990869): 1-phosphatidylinositol 4,5-bisphosphate phosphodiesterase beta-1 isoform X1 [K05858; EC 3.1.4.11]
PPP2R5D (118991634): serine/threonine-protein phosphatase 2A 56 kDa regulatory subunit delta isoform [K11584]
PLCB3 (118991671): 1-phosphatidylinositol 4,5-bisphosphate phosphodiesterase beta-3 [K05858; EC 3.1.4.11]
PPP2R5B (118991697): serine/threonine-protein phosphatase 2A 56 kDa regulatory subunit beta isoform [K11584]
RELA (118991736): transcription factor p65 [K04735]
CERS3 (118992022): ceramide synthase 3 [K24622; EC 2.3.1.297, 2.3.1.298]
MAP2K1 (118992336): dual specificity mitogen-activated protein kinase kinase 1 [K04368; EC 2.7.12.2]
ASAH1 (118993101): acid ceramidase [K12348; EC 3.5.1.23]
PPP2CB (118993143): serine/threonine-protein phosphatase 2A catalytic subunit beta isoform [K04382; EC 3.1.3.16]
SGPL1 (118993444): sphingosine-1-phosphate lyase 1 [K01634; EC 4.1.2.27]
PLCB2 (118993594): 1-phosphatidylinositol 4,5-bisphosphate phosphodiesterase beta-2 [K05858; EC 3.1.4.11]
S1PR3 (118993732): sphingosine 1-phosphate receptor 3 [K04290]
PPP2R3C (118993935): serine/threonine-protein phosphatase 2A regulatory subunit B'' subunit gamma [K11583]
CERS4 (118994065): ceramide synthase 4 [K24621; EC 2.3.1.297]
MAPK8 (118994117): mitogen-activated protein kinase 8 isoform X1 [K04440; EC 2.7.11.24]
OPRD1 (118994524): delta-type opioid receptor isoform X1 [K04213]
RAC1 (118995001): ras-related C3 botulinum toxin substrate 1 isoform X1 [K04392]
GNA12 (118995031): guanine nucleotide-binding protein subunit alpha-12 [K04346]
MAPK9 (118995102): mitogen-activated protein kinase 9 isoform X1 [K04440; EC 2.7.11.24]
BID (118995133): BH3-interacting domain death agonist [K04726]
118995662: phosphatidylinositol-4,5-bisphosphate 3-kinase catalytic subunit alpha/beta/delta [K00922; EC 2.7.1.153]
FCER1A (118996404): high affinity immunoglobulin epsilon receptor subunit alpha [K08089]
MS4A2 (118996859): high affinity immunoglobulin epsilon receptor subunit beta [K08090]
PIK3CB (118997522): phosphatidylinositol 4,5-bisphosphate 3-kinase catalytic subunit beta isoform isoform X1 [K00922; EC 2.7.1.153]
PPP2R3A (118997544): serine/threonine-protein phosphatase 2A regulatory subunit B'' subunit alpha isoform X1 [K11583]
ACER2 (118998002): alkaline ceramidase 2 [K01441; EC 3.5.1.23]
PRKCZ (118998179): protein kinase C zeta type isoform X1 [K18952; EC 2.7.11.13]
PIK3R1 (118998595): phosphatidylinositol 3-kinase regulatory subunit alpha isoform X1 [K02649]
MAPK13 (118998971): mitogen-activated protein kinase 13 [K04441; EC 2.7.11.24]
MAPK14 (118998973): mitogen-activated protein kinase 14 isoform X1 [K04441; EC 2.7.11.24]
PPP2R1A (118999829): serine/threonine-protein phosphatase 2A 65 kDa regulatory subunit A alpha isoform isoform X1 [K03456]
SPHK1 (119000132): sphingosine kinase 1 isoform X1 [K04718; EC 2.7.1.91]
SMPD2 (119000162): sphingomyelin phosphodiesterase 2 [K12351; EC 3.1.4.12]
FYN (119000185): tyrosine-protein kinase Fyn isoform X1 [K05703; EC 2.7.10.2]
MAPK3 (119000423): mitogen-activated protein kinase 3 [K04371; EC 2.7.11.24]
PPP2R1B (119000517): serine/threonine-protein phosphatase 2A 65 kDa regulatory subunit A beta isoform isoform X1 [K03456]
GNAI1 (119000994): guanine nucleotide-binding protein G(i) subunit alpha-1 [K04630]
PLD2 (119001060): phospholipase D2 isoform X1 [K01115; EC 3.1.4.4]
PRKCE (119001241): protein kinase C epsilon type isoform X1 [K18050; EC 2.7.11.13]
ASAH2 (119001520): neutral ceramidase [K12349; EC 3.5.1.23]
SGMS1 (119001528): phosphatidylcholine:ceramide cholinephosphotransferase 1 [K04714; EC 2.7.8.27, 2.7.8.48, 3.1.4.62]
MAPK1 (119001903): mitogen-activated protein kinase 1 [K04371; EC 2.7.11.24]
ABCC1 (119001997): multidrug resistance-associated protein 1 [K05665; EC 7.6.2.3]
RAC2 (119002327): ras-related C3 botulinum toxin substrate 2 [K07860]
TNFRSF1A (119002559): tumor necrosis factor receptor superfamily member 1A isoform X1 [K03158]
RAC3 (119002854): ras-related C3 botulinum toxin substrate 3 isoform X1 [K07861]
DEGS1 (119003264): sphingolipid delta(4)-desaturase DES1 [K04712; EC 1.14.19.17, 1.14.18.5]
AKT3 (119003271): RAC-gamma serine/threonine-protein kinase [K04456; EC 2.7.11.1]
PRKCA (119003729): protein kinase C alpha type [K02677; EC 2.7.11.13]
GNA13 (119003776): guanine nucleotide-binding protein subunit alpha-13 [K04639]
ADORA1 (119003903): adenosine receptor A1 [K04265]
PRKCB (119004000): protein kinase C beta type isoform X1 [K19662; EC 2.7.11.13]

[Compounds on the reference map, across all species]
L-Serine; Palmitoyl-CoA; Diacylglycerol; N-Acylsphingosine; Adenosine; Sphingosine; Ethanolamine phosphate; Nitric oxide; Sphingomyelin; Sphinganine; D-myo-Inositol 1,4,5-trisphosphate; Phosphatidylinositol-3,4,5-trisphosphate; Sphingosine 1-phosphate; Dihydroceramide; Peroxynitrite

Name of this pathway: Sphingolipid signaling pathway - Sturnira hondurensis
KEGG pathway shon04071
Class: Environmental Information Processing > Signal transduction

Sphingomyelin (SM) and its metabolic products are now known to have second messenger functions in a variety of cellular signaling pathways. Particularly, the sphingolipid metabolites, ceramide (Cer) and sphingosine-1-phosphate (S1P), have emerged as a new class of potent bioactive molecules. Ceramide can be generated de novo or by hydrolysis of membrane sphingomyelin by sphingomyelinase (SMase). Ceramide is subsequently metabolized by ceramidase to generate sphingosine (Sph) which in turn produces S1P through phosphorylation by sphingosine kinases 1 and 2 (SphK1, 2). Both ceramide and S1P regulate cellular responses to stress, with generally opposing effects. S1P functions as a growth and survival factor, acting as a ligand for a family of G protein-coupled receptors, whereas ceramide activates intrinsic and extrinsic apoptotic pathways through receptor-independent mechanisms.

[Related pathways]
Sphingolipid metabolism; MAPK signaling pathway; Lysosome; PI3K-Akt signaling pathway
